Xylan degradation in Lacrimispora celerecrescens

Class: Glycan degradation. Proteins placed by automatic annotation (unreviewed entries).

Other members. Genes: IO98_20510 (A0A084JFE8)
